# Oxidative phosphorylation - Methanobrevibacter arboriphilus
KEGG pathway maro00190
Organism: Methanobrevibacter arboriphilus (Prokaryotes > Archaea > Methanobacteriota > Methanobrevibacter)
The steps and any description are KEGG's general ones. This genome's genes are matched to them by orthology.
Only part of this genome's gene assignments is listed here.
Class: Metabolism > Energy metabolism

## Genes
MarbSA_20510: inorganic pyrophosphatase [K01507; EC 3.6.1.1]
MarbSA_17930: ATP synthase subunit A [K02117; EC 7.1.2.2, 7.2.2.1]
MarbSA_17900: ATP synthase subunit E [K02121]
MarbSA_17880: ATP synthase subunit I [K02123]

## Modules complete in this genome
V/A-type ATPase, prokaryotes (M00159)
